Protein biosynthesis > ribosome biogenesis > large ribosomal subunit (LSU) > LSU proteome > component RPL12
Phyllostachys edulis, MapMan bin assignment (PLAZA 5.0)

Identifier: 17.1.2.1.12
Parent bin: Protein biosynthesis > ribosome biogenesis > large ribosomal subunit (LSU) > LSU proteome

Genes assigned to this bin (4):
PH02Gene08765, PH02Gene27226, PH02Gene02270, PH02Gene03780
